Path2Models BMID000000142483: Tropane, piperidine and pyridine alkaloid biosynthesis
Organism: Torulaspora delbrueckii
2 reactions and 4 genes.
The model assigns no subsystems; reactions are grouped by the KEGG pathway of their KEGG reaction, so a group may be only a fragment of its pathway. Arrows are two-way because the pipeline did not curate directions.

1. L-Phenylalanine:2-oxoglutarate aminotransferase, EC 2.6.1.1, 2.6.1.24, 2.6.1.42, 2.6.1.5, 2.6.1.57, 2.6.1.58, 2.6.1.60, 2.6.1.7, 2.6.1.9
   2-oxoglutarate + L-phenylalanine <=> keto-phenylpyruvate + L-glutamate  (intracellular)
   Genes: ARO8 [TDEL_0D05790] or HIS5 [TDEL_0C04090] or AAT2 [TDEL_0A01940] or AAT1 [TDEL_0A02510]

2. L-phenylalanine:pyruvate aminotransferase, EC 2.6.1.58
   pyruvate + L-phenylalanine <=> keto-phenylpyruvate + L-alanine zwitterion  (intracellular)
   Genes: AAT2 [TDEL_0A01940] or AAT1 [TDEL_0A02510] or HIS5 [TDEL_0C04090] or ARO8 [TDEL_0D05790]

Genes: ARO8, HIS5, AAT2, AAT1